Organism: Rattus norvegicus (translated from human by orthology)
Modification: phosphorylation
Evidence: text mining, prediction, high-throughput screens or automatic expansion of pathway diagrams; not curated as such by hand; the effect may be indirect

Proteins and sites reported downstream:
Arpc1b: Thr21 [REACH; PMID 20603326]
Braf: Ser483 [Sparser; PMID 12781369]
Mapk4: Ser186 [Reactome]
Mapk6: Ser189 [Reactome]

Upstream protein: Pak3
Protein name: Serine/threonine-protein kinase PAK 3